Organism: Coemansia reversa NRRL 1564. Proteins placed by automatic annotation (unreviewed entries).

Sub-pathway: sn-glycerol 3-phosphate from glycerol
Step 1 of 1: glycerol kinase (EC 2.7.1.30). Genes: COEREDRAFT_42187 (A0A2G5BCE6)
  glycerol + ATP = sn-glycerol 3-phosphate + ADP + H(+) [RHEA:21644]

Pathway: glycerol degradation via glycerol kinase pathway (polyol metabolism) in Coemansia reversa NRRL 1564.
